L-arginine degradation via ADI pathway in Secundilactobacillus folii

Class: Amino-acid degradation. Proteins placed by automatic annotation (unreviewed entries).

Sub-pathway: carbamoyl phosphate from L-arginine
Step 1 of 2: arginine deiminase (EC 3.5.3.6). Genes: arcA (GM612_09555, A0A7X3C2I1)
  L-arginine + H2O = L-citrulline + NH4(+) [RHEA:19597]
